# Nitrogen metabolism - Pseudoalteromonas shioyasakiensis
KEGG pathway psho00910
Organism: Pseudoalteromonas shioyasakiensis (Prokaryotes > Bacteria > other Gammaproteobacteria > Pseudoalteromonas)
The steps and any description are KEGG's general ones. This genome's genes are matched to them by orthology.
Class: Metabolism > Energy metabolism

Reactions:
* Ammonia => L-Glutamine. ATP + L-Glutamate + Ammonia <=> ADP + Orthophosphate + L-Glutamine (R00253, EC 6.3.1.2). Catalysed by glutamine synthetase: glnA (KQ246_15210).
* L-Glutamate <=> Ammonia. L-Glutamate + NAD+ + H2O <=> 2-Oxoglutarate + Ammonia + NADH + H+ (R00243, EC 1.4.1.2). Catalysed by glutamate dehydrogenase: KQ246_06115.
* L-Glutamate <=> Ammonia. L-Glutamate + NADP+ + H2O <=> 2-Oxoglutarate + Ammonia + NADPH + H+ (R00248, EC 1.4.1.13, 1.4.1.4). Catalysed by glutamate dehydrogenase (NADP+): gdhA (KQ246_05045); glutamate synthase (NADPH) large chain: gltB (KQ246_06895).
* L-Glutamine => L-Glutamate. 2 L-Glutamate + NADP+ <=> L-Glutamine + 2-Oxoglutarate + NADPH + H+ (R00114, EC 1.4.1.13). Catalysed by glutamate synthase (NADPH) large chain: gltB.
* CO2 => HCO3-. HCO3- + H+ <=> CO2 + H2O (R10092, EC 4.2.1.1). Catalysed by carbonic anhydrase: can (KQ246_16015).
* 2-Nitropropane => Nitrite. Ethylnitronate + Oxygen + Reduced FMN <=> Acetaldehyde + Nitrite + FMN + H2O (R00025, EC 1.13.12.16). Catalysed by nitronate monooxygenase: KQ246_00680.
